C5-Branched dibasic acid metabolism - Yersinia pestis CO92 (biovar Orientalis)
KEGG pathway ype00660
Organism: Yersinia pestis CO92 (biovar Orientalis) (Prokaryotes > Bacteria > Enterobacteria > Yersinia)
The steps and any description are KEGG's general ones. This genome's genes are matched to them by orthology.
Class: Metabolism > Carbohydrate metabolism

[Isoleucine biosynthesis, pyruvate => 2-oxobutanoate (module M00535, partly present)]
1. Pyruvate => (R)-2-Methylmalate. Reaction R07399. No gene is listed for this step.
2. (R)-2-Methylmalate <=> 2-Methylmaleate. (R)-2-Methylmalate <=> 2-Methylmaleate + H2O (R03896, EC 4.2.1.35). Catalysed by 3-isopropylmalate/(R)-2-methylmalate dehydratase large subunit: leuC (YPO0531); 3-isopropylmalate/(R)-2-methylmalate dehydratase small subunit: leuD (YPO0530).
3. 2-Methylmaleate <=> D-erythro-3-Methylmalate. 2-Methylmaleate + H2O <=> D-erythro-3-Methylmalate (R03898, EC 4.2.1.35). Catalysed by 3-isopropylmalate/(R)-2-methylmalate dehydratase large subunit: leuC; 3-isopropylmalate/(R)-2-methylmalate dehydratase small subunit: leuD.
4. D-erythro-3-Methylmalate <=> 2-Oxobutanoate. 2-Oxobutanoate + CO2 + NADH + H+ <=> D-erythro-3-Methylmalate + NAD+ (R00994, EC 1.1.1.85). Catalysed by 3-isopropylmalate dehydrogenase: leuB (YPO0532).

[Further reactions]
- Pyruvate => Parapyruvate. Parapyruvate <=> 2 Pyruvate (R00008, EC 4.1.3.17). Catalysed by 4-hydroxy-4-methyl-2-oxoglutarate aldolase: YPO0082.
- Pyruvate => (S)-2-Acetolactate. (S)-2-Acetolactate + CO2 <=> 2 Pyruvate (R00226, EC 2.2.1.6). Catalysed by acetolactate synthase I/II/III large subunit: ilvI (YPO0539), ilvB (YPO2293), ilvG (YPO3901); acetolactate synthase I/III small subunit: ilvH (YPO0540), ilvN (YPO2294); acetolactate synthase II small subunit: ilvM (YPO3900).
- Itaconate <=> Itaconyl-CoA. ATP + Itaconate + CoA <=> ADP + Orthophosphate + Itaconyl-CoA (R02404, EC 6.2.1.5). Catalysed by succinyl-CoA synthetase alpha subunit: sucD (YPO1116); succinyl-CoA synthetase beta subunit: b0728 (YPO1115).
- Itaconyl-CoA <=> Itaconate. Succinyl-CoA + Itaconate <=> Succinate + Itaconyl-CoA (R02407, EC 2.8.3.-). Catalysed by itaconate CoA-transferase: YPO1926.
- (3S)-Citramalyl-CoA <=> Pyruvate. (3S)-Citramalyl-CoA <=> Acetyl-CoA + Pyruvate (R00237, EC 4.1.3.25). Catalysed by (S)-citramalyl-CoA lyase: YPO1928.
- (3S)-Citramalyl-CoA <=> Itaconyl-CoA. (3S)-Citramalyl-CoA <=> Itaconyl-CoA + H2O (R02491, EC 4.2.1.56). Catalysed by itaconyl-CoA hydratase: YPO1927.

[Compounds on the reference map, across all species]
Pyruvate; Acetyl-CoA; L-Glutamate; 2-Oxoglutarate; Acetate; Glyoxylate; Propanoyl-CoA; 2-Oxobutanoate; cis-Aconitate; Itaconate; Itaconyl-CoA; 4-Methylene-L-glutamate; (R)-Acetoin; (3S)-Citramalyl-CoA; 4-Methylene-L-glutamine; Mesaconate; 2-Methylmaleate; trans-Aconitate; (R)-2-Methylmalate; (S)-2-Methylmalate; 2-Hydroxyglutarate; Propanoyl phosphate; L-threo-3-Methylaspartate; (S)-2-Acetolactate; L-erythro-3-Methylmalyl-CoA; 2-Methylfumaryl-CoA; L-threo-3-Methylmalate; Methyloxaloacetate; D-threo-3-Methylmalate; D-erythro-3-Methylmalate; Parapyruvate; 4-Hydroxy-4-methylglutamate; 4-Methylene-2-oxoglutarate; 4-Methyl-L-glutamate; 2-Hydroxyparaconate

[Related pathways]
- Glycolysis / Gluconeogenesis; Citrate cycle (TCA cycle); Alanine, aspartate and glutamate metabolism; Valine, leucine and isoleucine biosynthesis; Pyruvate metabolism; Propanoate metabolism; Nicotinate and nicotinamide metabolism
